Pathway: Polyketide sugar unit biosynthesis - Clostridium intestinale
KEGG pathway cint00523
Organism: Clostridium intestinale (Prokaryotes > Bacteria > Clostridia > Clostridium)
The steps and any description are KEGG's general ones. This genome's genes are matched to them by orthology.
Only part of this genome's gene assignments is listed here.
Class: Metabolism > Metabolism of terpenoids and polyketides

## dTDP-L-Rha biosynthesis, Glc-1P => dTDP-L-Rha (module M00793, complete in this genome)
1. D-Glucose 1-phosphate => dTDP-glucose. dTTP + D-Glucose 1-phosphate <=> Diphosphate + dTDP-glucose (R02328, EC 2.7.7.24). Catalysed by glucose-1-phosphate thymidylyltransferase: rfbA (HZF06_18925).
2. dTDP-glucose => dTDP-4-oxo-6-deoxy-D-glucose. dTDP-glucose <=> dTDP-4-oxo-6-deoxy-D-glucose + H2O (R06513, EC 4.2.1.46). Catalysed by dTDP-glucose 4,6-dehydratase: rfbB (HZF06_18915).
3. dTDP-4-oxo-6-deoxy-D-glucose <=> dTDP-4-dehydro-beta-L-rhamnose (R06514, EC 5.1.3.13). Catalysed by dTDP-4-dehydrorhamnose 3,5-epimerase: rfbC (HZF06_18875), rfbC (HZF06_18920).
4. dTDP-4-dehydro-beta-L-rhamnose => dTDP-L-rhamnose. dTDP-L-rhamnose + NADP+ <=> dTDP-4-dehydro-beta-L-rhamnose + NADPH + H+ (R02777, EC 1.1.1.133). Catalysed by dTDP-4-dehydrorhamnose reductase: rfbD (HZF06_18975).

## Modules complete in this genome
dTDP-L-Rha biosynthesis, Glc-1P => dTDP-L-Rha (M00793)
